Polycomb repressive complex - Colobus angolensis palliatus (Angola colobus)
KEGG pathway cang03083
Organism: Colobus angolensis palliatus (Angola colobus) (Eukaryotes > Animals > Mammals > Primates)
Projected from a reference pathway through KEGG orthologs, so not all of it need apply to this organism.
Class: Genetic Information Processing > Chromosome

Genes
- 105508650: S-phase kinase-associated protein 1-like isoform X1 [K03094]
- SKP1 (105518214): S-phase kinase-associated protein 1 [K03094]
- CSNK2B (105513740): casein kinase II subunit beta isoform X1 [K03115]
- MAX (105517267): protein max isoform X1 [K04453]
- 105526262: LOW QUALITY PROTEIN: protein max-like [K04453]
- CREBBP (105517600): CREB-binding protein [K04498; EC 2.3.1.48]
- EP300 (105527738): LOW QUALITY PROTEIN: histone acetyltransferase p300 [K04498; EC 2.3.1.48]
- TFDP1 (105505932): transcription factor Dp-1 [K04683]
- HDAC2 (105506760): histone deacetylase 2 isoform X1 [K06067; EC 3.5.1.98]
- HDAC1 (105521274): histone deacetylase 1 [K06067; EC 3.5.1.98]
- UBE2D2 (105506997): ubiquitin-conjugating enzyme E2 D2 isoform X1 [K06689; EC 2.3.2.23]
- UBE2D3 (105512680): ubiquitin-conjugating enzyme E2 D3 isoform X1 [K06689; EC 2.3.2.23]
- 105516803: ubiquitin-conjugating enzyme E2 D2-like [K06689; EC 2.3.2.23]
- UBE2D1 (105519920): ubiquitin-conjugating enzyme E2 D1 isoform X1 [K06689; EC 2.3.2.23]
- UBE2D4 (105523789): ubiquitin-conjugating enzyme E2 D4 isoform X1 [K06689; EC 2.3.2.23]
- BAP1 (105523830): ubiquitin carboxyl-terminal hydrolase BAP1 isoform X1 [K08588; EC 3.4.19.12]
- E2F6 (105525317): transcription factor E2F6 [K09390]
- FOXK2 (105505544): forkhead box protein K [K09404]
- FOXK1 (105522482): forkhead box protein K [K09404]
- OGT (105512603): UDP-N-acetylglucosamine--peptide N-acetylglucosaminyltransferase 110 kDa subunit isoform X1 [K09667; EC 2.4.1.255]
- KDM2A (105512099): lysine-specific demethylase 2A isoform X1 [K10276; EC 1.14.11.27]
- KDM2B (105516339): lysine-specific demethylase 2B isoform X1 [K10276; EC 1.14.11.27]
- RNF2 (105506134): E3 ubiquitin-protein ligase RING2 isoform X1 [K10695; EC 2.3.2.27]
- RING1 (105514235): E3 ubiquitin-protein ligase RING1 [K10695; EC 2.3.2.27]
- RBBP4 (105521266): histone-binding protein RBBP4 [K10752]
- EZH2 (105511283): histone-lysine N-methyltransferase EZH2 isoform X1 [K11430; EC 2.1.1.356]
- CBX4 (105505352): E3 SUMO-protein ligase CBX4 [K11452; EC 2.3.2.-]
- CBX7 (105527768): chromobox protein 7 [K11454]
- CBX8 (105522864): chromobox protein 8 [K11455]
- PHC1 (105519826): polyhomeotic-like protein 1 [K11456]
- PHC2 (105521253): polyhomeotic-like protein 2 [K11457]
- PHC3 (105516725): polyhomeotic-like protein 3 [K11458]
- 105527518: polycomb group RING finger protein 4 [K11459]
- PCGF2 (105524544): polycomb group RING finger protein 2 [K11460]
- SCMH1 (105521137): polycomb protein SCMH1 [K11461]
- EED (105509315): polycomb protein EED [K11462]
- SUZ12 (105508765): polycomb protein SUZ12 [K11463]
- SCML1 (105510438): sex comb on midleg-like protein 1 [K11464]
- SCML2 (105510433): sex comb on midleg-like protein 2 [K11465]
- PHF1 (105514222): PHD finger protein 1 [K11467]
- YAF2 (105507574): YY1-associated factor 2 [K11468]
- RYBP (105508391): RING1 and YY1-binding protein [K11469]
- PCGF6 (105522822): polycomb group RING finger protein 6 [K11470]
- ASXL3 (105512993): additional sex combs-like protein [K11471]
- ASXL2 (105517759): additional sex combs-like protein [K11471]
- ASXL1 (105524569): additional sex combs-like protein [K11471]
- JARID2 (105526662): protein Jumonji [K11478]
- AURKB (105523645): aurora kinase B [K11479; EC 2.7.11.1]
- MTF2 (105510297): metal regulatory transcription factor 2 [K11485]
- PHF19 (105501438): PHD finger protein 19 [K11486]
- PCGF1 (105514605): polycomb group RING finger protein 1 [K11487]
- PCGF3 (105508035): polycomb group RING finger protein 3 [K11488]
- PCGF5 (105515902): polycomb group RING finger protein 5 [K11489]
- CBX3 (105509360): chromobox protein 3 [K11586]
- RBBP7 (105510469): histone-binding protein RBBP7 [K11659]
- DCAF7 (105515966): DDB1- and CUL4-associated factor 7 [K11805]
- USP7 (105525661): ubiquitin carboxyl-terminal hydrolase 7 [K11838; EC 3.4.19.12]
- USP16 (105500803): ubiquitin carboxyl-terminal hydrolase 16 [K11844; EC 3.4.19.12]
- USP45 (105522072): ubiquitin carboxyl-terminal hydrolase 45 [K11844; EC 3.4.19.12]
- TEX10 (105518156): pre-rRNA-processing protein IPI1 [K14827]
- WDR5 (105503968): COMPASS component SWD3 [K14963]
- WDR5B (105518003): COMPASS component SWD3 [K14963]
- HCFC1 (105521632): host cell factor 1 isoform X1 [K14966]
- EZH1 (105502991): histone-lysine N-methyltransferase EZH1 isoform X1 [K17451; EC 2.1.1.356]
- AEBP2 (105520880): zinc finger protein AEBP2 [K17452]
- AUTS2 (105504751): autism susceptibility gene 2 protein [K23214]
- BCOR (105511942): bcl-6 corepressor [K23215]
- MBD5 (105512595): methyl-CpG-binding domain protein 5 [K23219]
- MGA (105525427): MAX gene-associated protein [K23399]
- BCORL1 (105508161): BCL-6 corepressor-like protein 1 [K26199]
- FBRSL1 (105525646): fibrosin-1-like protein [K26254]
- LCOR (105518279): ligand-dependent corepressor [K26260]
- SFMBT2 (105522522): scm-like with four MBT domains protein [K26269]
- SFMBT1 (105523429): scm-like with four MBT domains protein [K26269]
- MBD6 (105500503): methyl-CpG-binding domain protein 6 [K26585]
